Pathway: Ubiquinone and other terpenoid-quinone biosynthesis - Stieleria magnilauensis
KEGG pathway smae00130
Organism: Stieleria magnilauensis (Prokaryotes > Bacteria > Planctomycetota > Stieleria)
Projected from a reference pathway through KEGG orthologs, so not all of it need apply to this organism.
Only part of this genome's gene assignments is listed here.
Class: Metabolism > Metabolism of cofactors and vitamins

[Menaquinone biosynthesis, futalosine pathway (module M00930, partly present)]
1. Chorismate => 3-[(1-Carboxyvinyl)oxy]benzoate. Chorismate <=> 3-[(1-Carboxyvinyl)oxy]benzoate + H2O (R10666, EC 4.2.1.151). Catalysed by chorismate dehydratase: mqnA (TBK1r_58510).
2. 3-[(1-Carboxyvinyl)oxy]benzoate => 6-Amino-6-deoxyfutalosine. S-Adenosyl-L-methionine + 3-[(1-Carboxyvinyl)oxy]benzoate + H2O <=> 6-Amino-6-deoxyfutalosine + L-Methionine + HCO3- (R10667, EC 2.5.1.120). Catalysed by aminodeoxyfutalosine synthase: mqnE_1 (TBK1r_15110).
3. 6-Amino-6-deoxyfutalosine => Futalosine. Reaction R10695.
4. Futalosine => Dehypoxanthine futalosine. Futalosine + H2O <=> Dehypoxanthine futalosine + Hypoxanthine (R08587, EC 3.2.2.26). Catalysed by futalosine hydrolase: mqnB (TBK1r_67060).
5. Dehypoxanthine futalosine => Cyclic dehypoxanthine futalosine. Dehypoxanthine futalosine + S-Adenosyl-L-methionine <=> Cyclic dehypoxanthine futalosine + 5'-Deoxyadenosine + L-Methionine (R08588, EC 1.21.98.1). Catalysed by cyclic dehypoxanthinyl futalosine synthase: mqnE_2 (TBK1r_58500).
6. Cyclic dehypoxanthine futalosine => 1,4-Dihydroxy-6-naphthoate. Cyclic dehypoxanthine futalosine <=> 1,4-Dihydroxy-6-naphthoate + Glycerone (R08589, EC 4.1.99.29). Catalysed by 5,8-dihydroxy-2-naphthoate synthase: mqnD (TBK1r_67070).

[Further reactions]
  4-Hydroxybenzoate + all-trans-Polyprenyl diphosphate => 4-Hydroxy-3-polyprenylbenzoate. all-trans-Polyprenyl diphosphate + 4-Hydroxybenzoate <=> 4-Hydroxy-3-polyprenylbenzoate + Diphosphate (R05000, EC 2.5.1.39). Catalysed by 4-hydroxybenzoate polyprenyltransferase: ubiA (TBK1r_14960).
  2-Methoxy-6-all-trans-polyprenyl-1,4-benzoquinol => 5-Methoxy-2-methyl-3-(all-trans-polyprenyl)benzene-1,4-diol. S-Adenosyl-L-methionine + 2-Methoxy-6-all-trans-polyprenyl-1,4-benzoquinol <=> S-Adenosyl-L-homocysteine + 5-Methoxy-2-methyl-3-(all-trans-polyprenyl)benzene-1,4-diol (R09737, EC 2.1.1.201). Catalysed by demethylmenaquinone methyltransferase / 2-methoxy-6-polyprenyl-1,4-benzoquinol methylase: ubiE_3 (TBK1r_14980).
  Demethylmenaquinol => Menaquinol. Demethylmenaquinol + S-Adenosyl-L-methionine <=> Menaquinol + S-Adenosyl-L-homocysteine (R09736, EC 2.1.1.163). Catalysed by demethylmenaquinone methyltransferase / 2-methoxy-6-polyprenyl-1,4-benzoquinol methylase: ubiE_3.
  Phylloquinone => Phylloquinol. Phylloquinone + NADH + H+ <=> Phylloquinol + NAD+ (R03816, EC 1.6.5.2). Catalysed by NAD(P)H dehydrogenase (quinone): qorB (TBK1r_49400).
  Menaquinone => Menaquinol. Menaquinone + H+ + NADH <=> Menaquinol + NAD+ (R02964, EC 1.6.5.2). Catalysed by NAD(P)H dehydrogenase (quinone): qorB.
  2-Polyprenyl-6-methoxy-1,4-benzoquinone + S-Adenosyl-L-methionine <=> 2-Polyprenyl-3-methyl-6-methoxy-1,4-benzoquinone + S-Adenosyl-L-homocysteine (R08774). Catalysed by demethylmenaquinone methyltransferase / 2-methoxy-6-polyprenyl-1,4-benzoquinol methylase: ubiE_3.
